Protein biosynthesis > translation elongation > eEF2 mRNA-translocation factor activity > regulatory eEF2 diphthamide-modification > diphthine methyl ester synthase (DPH5)
Vaccinium macrocarpon, MapMan bin assignment (PLAZA 5.0)

Identifier: 17.5.2.2.5
Parent bin: Protein biosynthesis > translation elongation > eEF2 mRNA-translocation factor activity > regulatory eEF2 diphthamide-modification

Genes assigned to this bin (1):
- vmacro21720
